Siroheme biosynthesis in Falsigemmobacter faecalis

Class: Porphyrin-containing compound metabolism. Proteins placed by automatic annotation (unreviewed entries).

Other members. Genes: cobA (EG244_15635, A0A3P3DCQ5)
